Organism: Solanum lycopersicum
Source: MapMan bin assignment (MapMan store resource 539)

Genes assigned to this bin (2):
- DP1 (transcription factor-like protein DPB)
- Solyc09g010670

MapMan bin: Cell division > cell cycle organisation > cell cycle control > MuvB/DREAM regulatory complexes > E2F-DP dimer > component DPa/b
Identifier: 13.2.1.9.4.2
Parent bin: Cell division > cell cycle organisation > cell cycle control > MuvB/DREAM regulatory complexes > E2F-DP dimer
